MapMan bin: Secondary metabolism > betaines > glycinebetaine biosynthesis > betaine-aldehyde dehydrogenase
Species: Digitaria exilis
Database: MapMan bin assignment (PLAZA 5.0)
Identifier: 9.3.1.2
Parent bin: Secondary metabolism > betaines > glycinebetaine biosynthesis

Genes assigned to this bin (3):
- Dexi7A01G0009070
- Dexi6A01G0013850
- Dexi6B01G0012100
